AGORA2 Spirosoma linguale DSM 74: Selenoamino acid metabolism
Organism: Spirosoma linguale DSM 74
4 reactions and 4 genes.

1. Cystathionine Gamma-Lyase, EC 4.4.1.1
   H2O + selenomethionine <-> 2-Oxobutanoate + Methaneselenol + Ammonium  (cytosol)
   Genes: 504472.7.1504.peg

2. Se-Adenosylselenohomocysteine Hydrolase, EC 3.3.1.1
   H2O + Se-Adenosylselenohomocysteine -> Adenosine + Selenohomocysteine  (cytosol)
   Genes: g.1845.peg.638

3. Selanocystathionine Beta-Synthase, EC 4.2.1.22
   Selenohomocysteine + L-serine -> H2O + Selenocystathionine  (cytosol)
   Genes: g.1845.peg.5624

4. Selenophosphate Synthase, EC 2.7.9.3
   ATP + H2O + Selenide -> AMP + phosphate + Selenophosphate  (cytosol)
   Genes: g.1845.peg.2771